# Benzoate degradation - Nonlabens dokdonensis
KEGG pathway ndo00362
Organism: Nonlabens dokdonensis (Prokaryotes > Bacteria > Bacteroidota > Nonlabens)
Genes are placed on KEGG's reference pathway by orthology. The organism may not use every step.
Class: Metabolism > Xenobiotics biodegradation and metabolism

Reactions
* 4-Hydroxy-2-oxopentanoate => Acetaldehyde + Pyruvate. Acetaldehyde + Pyruvate <=> 4-Hydroxy-2-oxopentanoate (R00750, EC 4.1.3.39). Catalysed by 4-hydroxy 2-oxovalerate aldolase: DDD_3546.
* 2-Hydroxymuconate semialdehyde => 2-Hydroxymuconate. 2-Hydroxymuconate semialdehyde + NAD+ + H2O <=> 2-Hydroxymuconate + NADH + H+ (R02762, EC 1.2.1.85). Catalysed by aminomuconate-semialdehyde/2-hydroxymuconate-6-semialdehyde dehydrogenase: DDD_2048.
* 3-Oxoadipyl-CoA => Succinyl-CoA + Acetyl-CoA. Succinyl-CoA + Acetyl-CoA <=> CoA + 3-Oxoadipyl-CoA (R00829, EC 2.3.1.16, 2.3.1.174). Catalysed by acetyl-CoA acyltransferase: fadA (DDD_2657); 3-oxoadipyl-CoA thiolase: DDD_2186.
* 3-Hydroxypimeloyl-CoA => 3-Oxopimeloyl-CoA. 3-Hydroxypimeloyl-CoA + NAD+ <=> 3-Oxopimeloyl-CoA + NADH + H+ (R05305, EC 1.1.1.35). Catalysed by 3-hydroxyacyl-CoA dehydrogenase: DDD_2658.
* 3-Oxopimeloyl-CoA => Glutaryl-CoA. 3-Oxopimeloyl-CoA + CoA <=> Glutaryl-CoA + Acetyl-CoA (R05586, EC 2.3.1.16). Catalysed by acetyl-CoA acyltransferase: fadA.
* Glutaryl-CoA => Crotonoyl-CoA. Glutaryl-CoA + Electron-transferring flavoprotein <=> Crotonoyl-CoA + Reduced electron-transferring flavoprotein + CO2 (R02488, EC 1.3.8.6). Catalysed by glutaryl-CoA dehydrogenase: DDD_0893.
* (S)-3-Hydroxybutanoyl-CoA => Acetoacetyl-CoA. (S)-3-Hydroxybutanoyl-CoA + NADP+ <=> Acetoacetyl-CoA + NADPH + H+ (R01976, EC 1.1.1.157). Catalysed by 3-hydroxybutyryl-CoA dehydrogenase: DDD_2182, DDD_2587.
* Acetoacetyl-CoA => Acetyl-CoA. 2 Acetyl-CoA <=> CoA + Acetoacetyl-CoA (R00238, EC 2.3.1.16, 2.3.1.9). Catalysed by acetyl-CoA C-acetyltransferase: atoB (DDD_2603); acetyl-CoA acyltransferase: fadA.
